Organism: Pandoraea anapnoica. Proteins placed by automatic annotation (unreviewed entries).

Sub-pathway: GMP from XMP (L-Gln route)
Step 1 of 1: GMP synthase (glutamine-hydrolyzing) (EC 6.3.5.2). Genes: guaA (PAN31117_03941, A0A5E5AF60)
  XMP + L-glutamine + ATP + H2O = GMP + L-glutamate + AMP + diphosphate + 2 H(+) [RHEA:11680]

Pathway: GMP biosynthesis (purine metabolism) in Pandoraea anapnoica.
